Pentose phosphate pathway in Enorma massiliensis ERR1022365
Subsystem of AGORA2 Enorma massiliensis ERR1022365, a genome-scale metabolic model of Enorma massiliensis ERR1022365, version 2.01. It holds 11 reactions and 15 genes.

reaction | equation | compartment | EC | gene rule | PMID
PPM: Phosphopentomutase | alpha-D-Ribose 1-phosphate <=> alpha-D-Ribose 5-phosphate | cytosol | 5.4.2.-, 5.4.2.2, 5.4.2.7 | ERR1022365.contigs.RAST.CDS.1671 | -
PRPPS: Phosphoribosylpyrophosphate Synthetase | ATP + alpha-D-Ribose 5-phosphate <=> AMP + H+ + 5-Phospho-alpha-D-ribose 1-diphosphate | cytosol | 2.7.6.1 | ERR1022365.contigs.RAST.CDS.1189 | -
RPI: Ribose-5-Phosphate Isomerase | alpha-D-Ribose 5-phosphate <=> D-ribulose 5-phosphate(2-) | cytosol | 5.3.1.6 | ERR1022365.contigs.RAST.CDS.217 | -
RPE: Ribulose 5-Phosphate 3-Epimerase | D-ribulose 5-phosphate(2-) <=> D-xylulose 5-phosphate(2-) | cytosol | 5.1.3.1 | ERR1022365.contigs.RAST.CDS.1948 | -
TKT1: Transketolase | alpha-D-Ribose 5-phosphate + D-xylulose 5-phosphate(2-) <=> Glyceraldehyde 3-phosphate + Sedoheptulose 7-phosphate | cytosol | 2.2.1.1 | ERR1022365.contigs.RAST.CDS.1723 or ERR1022365.contigs.RAST.CDS.1724 | -
DRPAr: 2-Deoxy-D-ribose-5-phosphate acetaldehyde-lyase | 2-deoxy-D-ribose 5-phosphate(2-) <=> Acetaldehyde + Glyceraldehyde 3-phosphate | cytosol | 4.1.2.4 | ERR1022365.contigs.RAST.CDS.770 or ERR1022365.contigs.RAST.CDS.1672 or ERR1022365.contigs.RAST.CDS.236 | -
TALA: Transaldolase | Glyceraldehyde 3-phosphate + Sedoheptulose 7-phosphate <=> D-Erythrose 4-phosphate + D-Fructose 6-phosphate | cytosol | 2.2.1.2 | ERR1022365.contigs.RAST.CDS.381 | -
FBA3: Sedoheptulose 1,7-bisphosphate D-glyceraldehyde-3-phosphate-lyase | Sedoheptulose 1,7-bisphosphate <=> Dihydroxyacetone phosphate + D-Erythrose 4-phosphate | cytosol | 4.1.2.13 | ERR1022365.contigs.RAST.CDS.962 or ERR1022365.contigs.RAST.CDS.1093 or ERR1022365.contigs.RAST.CDS.939 | -
TKT2: Transketolase | D-Erythrose 4-phosphate + D-xylulose 5-phosphate(2-) <=> D-Fructose 6-phosphate + Glyceraldehyde 3-phosphate | cytosol | 2.2.1.1 | ERR1022365.contigs.RAST.CDS.1723 or ERR1022365.contigs.RAST.CDS.1724 | -
PFK_3: ATPSedoheptulose 7-phosphate 1-phosphotransferase | ATP + Sedoheptulose 7-phosphate => ADP + H+ + Sedoheptulose 1,7-bisphosphate | cytosol | 2.7.1.11 | ERR1022365.contigs.RAST.CDS.1079 or ERR1022365.contigs.RAST.CDS.938 | -
r0570: 2-Deoxy-D-Ribose 1-Phosphate 1, 5-Phosphomutase Ec:5.4.2.7 | 2-Deoxy-D-ribose 1-phosphate <=> 2-deoxy-D-ribose 5-phosphate(2-) | cytosol | 5.4.2.7 | ERR1022365.contigs.RAST.CDS.1671 | -

Genes: ERR1022365.contigs.RAST.CDS.770, ERR1022365.contigs.RAST.CDS.1672, ERR1022365.contigs.RAST.CDS.236, ERR1022365.contigs.RAST.CDS.962, ERR1022365.contigs.RAST.CDS.1093, ERR1022365.contigs.RAST.CDS.939, ERR1022365.contigs.RAST.CDS.1079, ERR1022365.contigs.RAST.CDS.938, ERR1022365.contigs.RAST.CDS.1671, ERR1022365.contigs.RAST.CDS.1189, ERR1022365.contigs.RAST.CDS.1948, ERR1022365.contigs.RAST.CDS.217, ERR1022365.contigs.RAST.CDS.381, ERR1022365.contigs.RAST.CDS.1723, ERR1022365.contigs.RAST.CDS.1724